Phospholipid metabolism in Aneurinibacillus aneurinilyticus ATCC 12856

Class: Lipid metabolism. Proteins placed by automatic annotation (unreviewed entries).

Member: acyl phosphate:glycerol-3-phosphate acyltransferase (EC 2.3.1.275). Genes: plsY (HMPREF0083_01869, U1X6E1)
  an acyl phosphate + sn-glycerol 3-phosphate = a 1-acyl-sn-glycero-3-phosphate + phosphate [RHEA:34075]
Member: phosphate acyltransferase (EC 2.3.1.274). Genes: plsX (HMPREF0083_02682, U1YAK9)
  a fatty acyl-[ACP] + phosphate = an acyl phosphate + holo-[ACP] [RHEA:42292]
